Tyrosine, Tryptophan, and Phenylalanine Metabolism in Acetomicrobium mobile DSM 13181
Subsystem of EMBL GEMs Acetomicrobium mobile DSM 13181, a genome-scale metabolic model of Acetomicrobium mobile DSM 13181. It holds 22 reactions and 25 genes.
The model file names no subsystems; reactions are grouped by the subsystem or pathway that their identifiers have in BiGG, VMH, KEGG or MetaCyc, so a group may be only a fragment of its pathway.

reaction | equation | compartment | EC | gene rule | PMID
3-deoxy-D-arabino-heptulosonate 7-phosphate synthetase | D-Erythrose 4-phosphate + H2O + Phosphoenolpyruvate → 2-Dehydro-3-deoxy-D-arabino-heptonate 7-phosphate + Phosphate | cytosol | 2.5.1.54 | WP_014807786.1 | -
3-dehydroquinate synthase | 2-Dehydro-3-deoxy-D-arabino-heptonate 7-phosphate → 3-Dehydroquinate + Phosphate | cytosol | 4.2.3.4 | WP_014807790.1 | -
3-dehydroquinate dehydratase, irreversible | 3-Dehydroquinate → 3-Dehydroshikimate + H2O | cytosol | 4.2.1.10 | WP_014806329.1 or WP_014807132.1 | -
Shikimate dehydrogenase | 3-Dehydroshikimate + H+ + NADPH ⇌ NADP+ + Shikimate | cytosol | 1.1.1.282 | WP_014807128.1 | -
Shikimate kinase | ATP + Shikimate → ADP + H+ + Shikimate 5-phosphate | cytosol | 2.7.1.71 | - | -
3-phosphoshikimate 1-carboxyvinyltransferase | Phosphoenolpyruvate + Shikimate 5-phosphate ⇌ 5-O-(1-Carboxyvinyl)-3-phosphoshikimate + Phosphate | cytosol | 2.5.1.19 | WP_014807788.1 | -
Chorismate synthase | 5-O-(1-Carboxyvinyl)-3-phosphoshikimate → Chorismate + Phosphate | cytosol | 4.2.3.5 | WP_014807789.1 | -
Anthranilate synthase | Chorismate + L-Glutamine → Anthranilate + L-Glutamate + H+ + Pyruvate | cytosol | 4.1.3.27 | WP_014807616.1 or WP_014807617.1 or WP_014807763.1 | -
Anthranilate phosphoribosyltransferase | Anthranilate + 5-Phospho-alpha-D-ribose 1-diphosphate → Diphosphate + N-(5-Phospho-D-ribosyl)anthranilate | cytosol | 2.4.2.18 | WP_014807616.1 or WP_014807617.1 | -
Phosphoribosylanthranilate isomerase (irreversible) | N-(5-Phospho-D-ribosyl)anthranilate → 1-(2-Carboxyphenylamino)-1-deoxy-D-ribulose 5-phosphate | cytosol | 5.3.1.24 | WP_014807619.1 | -
Indole-3-glycerol-phosphate synthase | 1-(2-Carboxyphenylamino)-1-deoxy-D-ribulose 5-phosphate + H+ → C'-(3-Indolyl)-glycerol 3-phosphate + CO2 + H2O | cytosol | 4.1.1.48 | WP_014807618.1 | -
Tryptophan synthase (indoleglycerol phosphate) | C'-(3-Indolyl)-glycerol 3-phosphate + L-Serine → Glyceraldehyde 3-phosphate + H2O + L-Tryptophan | cytosol | 4.2.1.20 | WP_014807620.1 and WP_014807621.1 | -
Tryptophan synthase (indoleglycerol phosphate) | C'-(3-Indolyl)-glycerol 3-phosphate → Glyceraldehyde 3-phosphate + Indole | cytosol | 4.2.1.20 | WP_014807621.1 | -
Tryptophan synthase (indole) | Indole + L-Serine → H2O + L-Tryptophan | cytosol | 4.2.1.20 | WP_014807620.1 | -
Phenylalanine transaminase | 2-Oxoglutarate + L-Phenylalanine ⇌ L-Glutamate + Phenylpyruvate | cytosol | 2.6.1.9 | WP_014806638.1 or WP_014807164.1 or WP_014807250.1 or WP_014807483.1 or WP_014807612.1 | -
Tyrosine transaminase | 2-Oxoglutarate + L-Tyrosine ⇌ 3-(4-Hydroxyphenyl)pyruvate + L-Glutamate | cytosol | 2.6.1.1, 2.6.1.5, 2.6.1.57 | WP_014806638.1 or WP_014807164.1 or WP_014807250.1 or WP_014807483.1 | -
Indolepyruvate ferredoxin oxidoreductase (hydroxyphenylpyvurate) | 3-(4-Hydroxyphenyl)pyruvate + CoA + Ferredoxin (oxidized form 4:2) ⇌ CO2 + H+ + 4 Hydroxyphenylacetyl CoA C29H42N7O18P3S + Ferredoxin (reduced form 4:2) | cytosol | - | WP_014806663.1 and WP_014806665.1 and WP_014806666.1 and WP_041459909.1 | -
Indolepyruvate ferredoxin oxidoreductase (phenylpyvurate) | CoA + Phenylpyruvate + Ferredoxin (oxidized form 4:2) ⇌ CO2 + H+ + Phenylacetyl-CoA + Ferredoxin (reduced form 4:2) | cytosol | - | WP_014806663.1 and WP_014806665.1 and WP_014806666.1 and WP_041459909.1 | -
Chorismate mutase | Chorismate → Prephenate | cytosol | 5.4.99.5 | WP_014807786.1 or WP_014807791.1 | -
Prephenate dehydrogenase | NAD+ + Prephenate → 3-(4-Hydroxyphenyl)pyruvate + CO2 + NADH | cytosol | 1.3.1.12 | WP_014807787.1 | -
Prephenate dehydratase | H+ + Prephenate → CO2 + H2O + Phenylpyruvate | cytosol | 4.2.1.91 | WP_014807791.1 | -
Quinate dehydrogenase | NAD+ + Quinate ⇌ 3-Dehydroquinate + 2 H+ + NADH | cytosol | 1.1.1.282 | WP_014807128.1 | -